Aradu.DX46F targets
Arachis duranensis, PlantRegMap

Method: promoter scan with the factor's binding motif, no further support

Genes with the motif in their promoter (449):
Aradu.01U6W, Aradu.01U7T, Aradu.03JW6, Aradu.07PU7, Aradu.0803T, Aradu.0D4UY, Aradu.0IA9Z, Aradu.0JC72, Aradu.0N5UN, Aradu.0NR0Q, Aradu.0P5PN, Aradu.0Y2W5, Aradu.100N9, Aradu.10M4V, Aradu.126QM, Aradu.12SP2, Aradu.18HSN, Aradu.1972D, Aradu.1AC2T, Aradu.1AJ1T, Aradu.1D0UZ, Aradu.1E53F, Aradu.1G0GY, Aradu.1GV90, Aradu.1M4VG,
Aradu.1SD0Q, Aradu.20EC4, Aradu.25F61, Aradu.272PC, Aradu.283GD, Aradu.298AN, Aradu.29SDF, Aradu.2D5HC, Aradu.2L8H9, Aradu.2Q6QB, Aradu.2T9JU, Aradu.33XI8, Aradu.351AC, Aradu.37I5C, Aradu.38VNK, Aradu.3AI2Z, Aradu.3DJ3B, Aradu.3E3V2, Aradu.3G0NJ, Aradu.3GT7T, Aradu.3M48M, Aradu.3N4WU, Aradu.3PH8B, Aradu.4329L, Aradu.43TKM,
Aradu.45FY8, Aradu.45Q1G, Aradu.47W35, Aradu.49AVJ, Aradu.49W53, Aradu.4AQ1Z, Aradu.4EQ9A, Aradu.4K7S6, Aradu.4KU1G, Aradu.4L90Y, Aradu.4P8SQ, Aradu.4RF4M, Aradu.4SM4Z, Aradu.4VN8I, Aradu.51DJS, Aradu.51HWI, Aradu.51SCJ, Aradu.54LIP, Aradu.553J0, Aradu.57C0B, Aradu.57XT1, Aradu.5C90P, Aradu.5GT1P, Aradu.5HP69, Aradu.5S4IS,
Aradu.5S7EK, Aradu.60C6S, Aradu.63RP0, Aradu.66MDA, Aradu.67DLT, Aradu.67TUI, Aradu.681W4, Aradu.68E2R, Aradu.69Z0K, Aradu.6C6YV, Aradu.6E5XK, Aradu.6EX51, Aradu.6SC3J, Aradu.6UB5R, Aradu.6V7BJ, Aradu.73Q5I, Aradu.752ZV, Aradu.79FM0, Aradu.79JEZ, Aradu.7A2RF, Aradu.7J1PD, Aradu.82VWS, Aradu.8361A, Aradu.86UHF, Aradu.88L45,
Aradu.8AV65, Aradu.8C1WE, Aradu.8HI00, Aradu.8IH2Y, Aradu.8IQ81, Aradu.8IX5C, Aradu.8N8WS, Aradu.8PB60, Aradu.8QQ2G, Aradu.8S2E3, Aradu.8YW66, Aradu.90BJM, Aradu.90SID, Aradu.90T3L, Aradu.94J1A, Aradu.96ASX, Aradu.96EG0, Aradu.9GX0M, Aradu.9HL9M, Aradu.9IX37, Aradu.9K5DM, Aradu.9XH5F, Aradu.9ZQ71, Aradu.A0WCH, Aradu.A4ISL,
Aradu.A9N6H, Aradu.AJ4DZ, Aradu.ALS0S, Aradu.AR3HB, Aradu.AU4YB, Aradu.AU9VU, Aradu.AUP8N, Aradu.AUX6R, Aradu.B7YCQ, Aradu.BAW8N, Aradu.BCF6N, Aradu.BF0R9, Aradu.BIB28, Aradu.BJU81, Aradu.BK9AL, Aradu.BM5FL, Aradu.BP3MM, Aradu.BV3MF, Aradu.BWM82, Aradu.C07PG, Aradu.C0BW2, Aradu.C3NLI, Aradu.C4BD6, Aradu.C4TSN, Aradu.C6PDC,
Aradu.C7050, Aradu.C7KVT, Aradu.C9W39, Aradu.CA5MI, Aradu.CBB8Q, Aradu.CL9NI, Aradu.CLF24, Aradu.CLY3G, Aradu.CT18S, Aradu.CU097, Aradu.CV497, Aradu.CX05K, Aradu.D12RA, Aradu.D2NW0, Aradu.D32JJ, Aradu.D6UZY, Aradu.D7HT5, Aradu.D9NSE, Aradu.DAC4M, Aradu.DB854, Aradu.DC71T, Aradu.DH5V9, Aradu.DI6JM, Aradu.DL5VG, Aradu.DRV7B,
Aradu.DTN6E, Aradu.DU4SG, Aradu.DV28N, Aradu.E0FC7, Aradu.E1JEZ, Aradu.E3BM6, Aradu.E3RS4, Aradu.E3TX0, Aradu.E9L6H, Aradu.EAD0T, Aradu.EF3G2, Aradu.EG2K3, Aradu.EHZ9Y, Aradu.EJI6Q, Aradu.EQ8WP, Aradu.ES0JT, Aradu.EV2KT, Aradu.EXU0Y, Aradu.EYN6M, Aradu.F03HL, Aradu.F0ST0, Aradu.F2DT2, Aradu.F35IY, Aradu.F498Z, Aradu.F7CYP,
Aradu.FA6IJ, Aradu.FB389, Aradu.FDJ0C, Aradu.FFE9E, Aradu.FMR9S, Aradu.FPA7T, Aradu.FTE10, Aradu.FWV05, Aradu.G0IQU, Aradu.G2PLQ, Aradu.G4IIT, Aradu.G60Q1, Aradu.G6GR7, Aradu.G6ISN, Aradu.G737E, Aradu.G870M, Aradu.GCV2U, Aradu.GI12E, Aradu.GL4AA, Aradu.GL885, Aradu.H5GIM, Aradu.H76RB, Aradu.H8ZFN, Aradu.HF645, Aradu.HJ002,
Aradu.HL7S4, Aradu.HRG12, Aradu.HSB55, Aradu.HT4C8, Aradu.HWT4U, Aradu.HYP0Q, Aradu.I08ZB, Aradu.I4CZN, Aradu.I7AP1, Aradu.I7ZKN, Aradu.I8R5I, Aradu.I8S3P, Aradu.IBE4R, Aradu.IVC5J, Aradu.IX5G5, Aradu.IYZ29, Aradu.J2LS8, Aradu.J34ML, Aradu.J3560, Aradu.J9D9F, Aradu.JG88J, Aradu.JK8ZF, Aradu.JN158, Aradu.JRV5C, Aradu.JSN8H,
Aradu.JT1K4, Aradu.JY46G, Aradu.K1MHV, Aradu.K2QTI, Aradu.K63NX, Aradu.K8DS1, Aradu.K9GP2, Aradu.K9HT3, Aradu.K9SIM, Aradu.KD00B, Aradu.KG76E, Aradu.KIL95, Aradu.KJJ3J, Aradu.KKM6D, Aradu.KS2FL, Aradu.KVJ4Y, Aradu.KWL81, Aradu.L02C7, Aradu.L0TFU, Aradu.L2FW0, Aradu.L2QXE, Aradu.L5CQV, Aradu.L6TZ6, Aradu.L6VXJ, Aradu.L7A06,
Aradu.L8UPC, Aradu.L9QRL, Aradu.LFL4V, Aradu.LI9R7, Aradu.LRZ4A, Aradu.LXL9C, Aradu.LZ0D8, Aradu.M0E1Q, Aradu.M3YBN, Aradu.ME340, Aradu.MF3XQ, Aradu.MLK2Z, Aradu.MMF2T, Aradu.MR7FN, Aradu.MT2IW, Aradu.N4WJ3, Aradu.N6931, Aradu.N725Y, Aradu.NB7A5, Aradu.NF8QC, Aradu.NH4PS, Aradu.NJ69S, Aradu.NJA0Y, Aradu.NM3YY, Aradu.NNQ4C,
Aradu.NPJ8K, Aradu.NU4UJ, Aradu.P08HB, Aradu.P38LA, Aradu.P5RSR, Aradu.PC4II, Aradu.PE57P, Aradu.PH7SK, Aradu.PJ4TM, Aradu.PK9Q7, Aradu.PM706, Aradu.PNK28, Aradu.PS7WL, Aradu.PWW78, Aradu.PY3DM, Aradu.Q0J87, Aradu.Q0YMS, Aradu.Q2QD0, Aradu.Q4JMF, Aradu.Q5NNZ, Aradu.QP94J, Aradu.R0UVF, Aradu.R2NVX, Aradu.R31TM, Aradu.R3QFW,
Aradu.R5E0M, Aradu.R6ATW, Aradu.RCQ39, Aradu.RDN4I, Aradu.RG6F7, Aradu.RJ6JS, Aradu.RQ7SQ, Aradu.RQQ4R, Aradu.RS75T, Aradu.RU3GE, Aradu.RVW5B, Aradu.RZL7M, Aradu.S8CBT, Aradu.S9P8W, Aradu.SE0NF, Aradu.SEA7P, Aradu.SFR1G, Aradu.SGZ3W, Aradu.SX0SH, Aradu.SX168, Aradu.SYI1K, Aradu.T06K7, Aradu.T0Z7E, Aradu.T2569, Aradu.T2VBJ,
Aradu.T5517, Aradu.T58B2, Aradu.T6HPR, Aradu.T86G7, Aradu.TCK3G, Aradu.TFZ3E, Aradu.TI0Z7, Aradu.TI16A, Aradu.TJ3TY, Aradu.TJ7VE, Aradu.TN2VA, Aradu.TQ7E6, Aradu.TR5JH, Aradu.TRF59, Aradu.TRK15, Aradu.TUT46, Aradu.TVJ0J, Aradu.TY9X1, Aradu.TZA9F, Aradu.U3ACN, Aradu.U53L9, Aradu.U5HLL, Aradu.U67PQ, Aradu.U6J9L, Aradu.U7PY3,
Aradu.U955S, Aradu.UC09A, Aradu.UI9D1, Aradu.UK9Q3, Aradu.ULB44, Aradu.UM6GV, Aradu.UMC2B, Aradu.US8PG, Aradu.V10CR, Aradu.V6U3V, Aradu.V7BYP, Aradu.VA8CB, Aradu.VKC3S, Aradu.VKS8C, Aradu.VM94P, Aradu.VP0KA, Aradu.VR44R, Aradu.W3E39, Aradu.W3KLG, Aradu.W4IDN, Aradu.W5C9S, Aradu.WC1MX, Aradu.WDP0M, Aradu.WH4C4, Aradu.WNM5H,
Aradu.WQ8WR, Aradu.WVJ9Y, Aradu.WW2KM, Aradu.X37CM, Aradu.X3CWF, Aradu.X4SSF, Aradu.X5K3E, Aradu.X6EP2, Aradu.X6LIF, Aradu.X6PY2, Aradu.XB7WI, Aradu.XK54J, Aradu.XLH4Q, Aradu.XM71C, Aradu.XN6PZ, Aradu.XNV3R, Aradu.XX8RS, Aradu.Y05ET, Aradu.Y1RGG, Aradu.Y1X7Z, Aradu.Y49L2, Aradu.Y5FNE, Aradu.Y5MLI, Aradu.Y6P6G, Aradu.Y8ZQW,
Aradu.YC5B5, Aradu.YC6XN, Aradu.YGP8E, Aradu.YH9W5, Aradu.YJ394, Aradu.YKT20, Aradu.YR762, Aradu.Z1SN2, Aradu.Z2PAW, Aradu.Z59DI, Aradu.Z63IU, Aradu.Z6EK7, Aradu.Z702T, Aradu.Z753H, Aradu.Z85BM, Aradu.Z8BLA, Aradu.Z8KKS, Aradu.Z8KTC, Aradu.ZG8VV, Aradu.ZK0JG, Aradu.ZNB2J, Aradu.ZR5CT, Aradu.ZT0RA, Aradu.ZTY0U
